# Alanine, aspartate and glutamate metabolism - Marinobacter sp. JH2
KEGG pathway marj00250
Organism: Marinobacter sp. JH2 (Prokaryotes > Bacteria > other Gammaproteobacteria > Marinobacter)
Genes are placed on KEGG's reference pathway by orthology. The organism may not use every step.
Class: Metabolism > Amino acid metabolism

GABA (gamma-Aminobutyrate) shunt (module M00027, complete in this genome)
1. L-Glutamate => 4-Aminobutanoate. L-Glutamate <=> 4-Aminobutanoate + CO2 (R00261, EC 4.1.1.15). Catalysed by glutamate decarboxylase: panP (MARI_30660).
2. 4-Aminobutanoate <=> Succinate semialdehyde. 4-Aminobutanoate + 2-Oxoglutarate <=> Succinate semialdehyde + L-Glutamate (R01648, EC 2.6.1.19). Catalysed by 4-aminobutyrate aminotransferase: davT_1 (MARI_19530); 4-aminobutyrate aminotransferase / (S)-3-amino-2-methylpropionate transaminase / 5-aminovalerate transaminase: davT_2 (MARI_27740).
3. Succinate semialdehyde => Succinate. Succinate semialdehyde + NAD+ + H2O <=> Succinate + NADH + H+ (R00713, EC 1.2.1.16). Catalysed by succinate-semialdehyde dehydrogenase / glutarate-semialdehyde dehydrogenase: gabD (MARI_25370), davD (MARI_30170). Alternatively: Succinate semialdehyde + NADP+ + H2O <=> Succinate + NADPH + H+ (R00714, EC 1.2.1.16, 1.2.1.79). Catalysed by succinate-semialdehyde dehydrogenase / glutarate-semialdehyde dehydrogenase: gabD, davD.

Further reactions
* L-Glutamate <=> Ammonia + 2-Oxoglutarate. L-Glutamate + NAD+ + H2O <=> 2-Oxoglutarate + Ammonia + NADH + H+ (R00243, EC 1.4.1.2). Catalysed by glutamate dehydrogenase: gdhB (MARI_15930).
* L-Glutamate <=> Ammonia + 2-Oxoglutarate. L-Glutamate + NADP+ + H2O <=> 2-Oxoglutarate + Ammonia + NADPH + H+ (R00248, EC 1.4.1.13, 1.4.1.4). Catalysed by glutamate dehydrogenase (NADP+): gdh (MARI_25880); glutamate synthase (NADPH) large chain: gltB (MARI_22230); glutamate synthase (NADPH) small chain: gltD (MARI_22220).
* L-Glutamine + 2-Oxoglutarate => L-Glutamate. 2 L-Glutamate + NADP+ <=> L-Glutamine + 2-Oxoglutarate + NADPH + H+ (R00114, EC 1.4.1.13). Catalysed by glutamate synthase (NADPH) large chain: gltB; glutamate synthase (NADPH) small chain: gltD.
* L-Glutamate => L-Glutamine. ATP + L-Glutamate + Ammonia <=> ADP + Orthophosphate + L-Glutamine (R00253, EC 6.3.1.2). Catalysed by glutamine synthetase: glnA (MARI_22830).
* L-Glutamine => Ammonia + L-Glutamate. L-Glutamine + H2O <=> L-Glutamate + Ammonia (R00256, EC 6.3.5.5). Catalysed by carbamoyl-phosphate synthase large subunit: carB (MARI_33130); carbamoyl-phosphate synthase small subunit: carA (MARI_33120).
* L-Glutamine => Carbamoyl phosphate. 2 ATP + L-Glutamine + HCO3- + H2O <=> 2 ADP + Orthophosphate + L-Glutamate + Carbamoyl phosphate (R00575, EC 6.3.5.5). Catalysed by carbamoyl-phosphate synthase large subunit: carB; carbamoyl-phosphate synthase small subunit: carA.
* L-Glutamine => D-Glucosamine 6-phosphate. L-Glutamine + D-Fructose 6-phosphate <=> L-Glutamate + D-Glucosamine 6-phosphate (R00768, EC 2.6.1.16). Catalysed by glutamine---fructose-6-phosphate transaminase (isomerizing): glmS (MARI_28080).
* L-Glutamine => 5-Phosphoribosylamine. 5-Phosphoribosylamine + Diphosphate + L-Glutamate <=> L-Glutamine + 5-Phospho-alpha-D-ribose 1-diphosphate + H2O (R01072, EC 2.4.2.14). Catalysed by amidophosphoribosyltransferase: purF (MARI_12250).
* (S)-1-Pyrroline-5-carboxylate <=> L-Glutamate. (S)-1-Pyrroline-5-carboxylate + NAD+ + 2 H2O <=> L-Glutamate + NADH + H+ (R00707, EC 1.2.1.88). Catalysed by RHH-type transcriptional regulator, proline utilization regulon repressor / proline dehydrogenase / delta 1-pyrroline-5-carboxylate dehydrogenase: putA (MARI_17310).
* (S)-1-Pyrroline-5-carboxylate <=> L-Glutamate. (S)-1-Pyrroline-5-carboxylate + NADP+ + 2 H2O <=> L-Glutamate + NADPH + H+ (R00708, EC 1.2.1.88). Catalysed by RHH-type transcriptional regulator, proline utilization regulon repressor / proline dehydrogenase / delta 1-pyrroline-5-carboxylate dehydrogenase: putA.
* L-Alanine <=> Pyruvate. L-Alanine + 2-Oxoglutarate <=> Pyruvate + L-Glutamate (R00258, EC 2.6.1.2). Catalysed by alanine-synthesizing transaminase: alaA (MARI_14610).
* L-Aspartate <=> Oxaloacetate. L-Aspartate + 2-Oxoglutarate <=> Oxaloacetate + L-Glutamate (R00355, EC 2.6.1.1). Catalysed by aspartate aminotransferase: MARI_08010, MARI_31630.
* L-Aspartate => Oxaloacetate. L-Aspartate + H2O + Oxygen <=> Oxaloacetate + Ammonia + Hydrogen peroxide (R00357, EC 1.4.3.16). Catalysed by L-aspartate oxidase: nadB (MARI_19880).
* L-Asparagine => L-Aspartate. L-Asparagine + H2O <=> L-Aspartate + Ammonia (R00485, EC 3.5.1.1). Catalysed by L-asparaginase: ansA (MARI_06000).
* L-Aspartate <=> L-Asparagine. ATP + L-Aspartate + L-Glutamine + H2O <=> AMP + Diphosphate + L-Asparagine + L-Glutamate (R00578, EC 6.3.5.4). Catalysed by asparagine synthase (glutamine-hydrolysing): asnB (MARI_13030).
* L-Aspartate => N6-(1,2-Dicarboxyethyl)-AMP. GTP + IMP + L-Aspartate <=> GDP + Orthophosphate + N6-(1,2-Dicarboxyethyl)-AMP (R01135, EC 6.3.4.4). Catalysed by adenylosuccinate synthase: purA (MARI_03370).
* N6-(1,2-Dicarboxyethyl)-AMP => Fumarate. N6-(1,2-Dicarboxyethyl)-AMP <=> Fumarate + AMP (R01083, EC 4.3.2.2). Catalysed by adenylosuccinate lyase: purB (MARI_14530).
* L-Aspartate => N-Carbamoyl-L-aspartate. Carbamoyl phosphate + L-Aspartate <=> Orthophosphate + N-Carbamoyl-L-aspartate (R01397, EC 2.1.3.2). Catalysed by aspartate carbamoyltransferase catalytic subunit: pyrB (MARI_29200).
* L-Aspartate => N-(L-Arginino)succinate. ATP + L-Citrulline + L-Aspartate <=> AMP + Diphosphate + N-(L-Arginino)succinate (R01954, EC 6.3.4.5). Catalysed by argininosuccinate synthase: argG (MARI_04910).
* N-(L-Arginino)succinate => Fumarate. N-(L-Arginino)succinate <=> Fumarate + L-Arginine (R01086, EC 4.3.2.1). Catalysed by argininosuccinate lyase: argH (MARI_24480).

Compounds on the reference map, across all species
Ammonia; Pyruvate; L-Glutamate; 2-Oxoglutarate; Oxaloacetate; L-Alanine; Succinate; L-Aspartate; L-Glutamine; Fumarate; L-Asparagine; Citrate; Carbamoyl phosphate; Succinate semialdehyde; 4-Aminobutanoate; D-Glucosamine 6-phosphate; D-Aspartate; N-Carbamoyl-L-aspartate; 2-Oxoglutaramate; N-Acetyl-L-aspartate; 2-Oxosuccinamate; 5-Phosphoribosylamine; N-(L-Arginino)succinate; N6-(1,2-Dicarboxyethyl)-AMP; (S)-1-Pyrroline-5-carboxylate; N-Acetylaspartylglutamate; beta-Citryl-L-glutamate; N-Acetylaspartylglutamylglutamate

Modules complete in this genome
* GABA (gamma-Aminobutyrate) shunt (M00027)

Related pathways
* Glycolysis / Gluconeogenesis; Citrate cycle (TCA cycle); Arginine biosynthesis; Purine metabolism; Pyrimidine metabolism; Glycine, serine and threonine metabolism; Monobactam biosynthesis; Lysine biosynthesis; Arginine and proline metabolism; Histidine metabolism; beta-Alanine metabolism; Cyanoamino acid metabolism; D-Amino acid metabolism; Glutathione metabolism; Amino sugar and nucleotide sugar metabolism; Pyruvate metabolism; Glyoxylate and dicarboxylate metabolism; Butanoate metabolism; C5-Branched dibasic acid metabolism; Nicotinate and nicotinamide metabolism; Pantothenate and CoA biosynthesis; Porphyrin metabolism; Nitrogen metabolism
